# Nucleotide metabolism > purines > catabolism > guanosine deaminase (GSDA)

Organism: Panicum hallii
Source: MapMan bin assignment (PLAZA 5.0)

Genes assigned to this bin (3):
- Pahal.2G079800
- Pahal.2G079700
- Pahal.9G023700

Identifier: 6.1.5.2
Parent bin: Nucleotide metabolism > purines > catabolism
